A KEGG organism pathway
Organism: Sphingomonas naphthae (Prokaryotes > Bacteria > Alphaproteobacteria > Sphingomonas)
Genes are placed on KEGG's reference pathway by orthology. The organism may not use every step.

## Genes
- PQ455_16350: type III PLP-dependent enzyme [K01581; EC 4.1.1.17]
- petA (PQ455_12800): ubiquinol-cytochrome c reductase iron-sulfur subunit [K00411; EC 7.1.1.8]

The pathway described above: Efferocytosis - Sphingomonas naphthae
KEGG pathway snap04148
Class: Cellular Processes > Transport and catabolism
